One subsystem of Haecon_GEMv0.2 (haecon-GEM), a genome-scale metabolic model of Haemonchus contortus: 38 reactions and 7 genes.

1. MAR03326, EC 1.3.3.6
   FAD + hexacosenoyl-CoA → FADH2 + trans,cis-2,17-hexacosadienoyl-CoA  (peroxisome)
   Genes: V3C99_007326 or V3C99_009513

2. MAR03327, EC 4.2.1.17
   H2O + trans,cis-2,17-hexacosadienoyl-CoA → 3(S)-hydroxy-hexacosenoyl-CoA  (peroxisome)
   Genes: V3C99_005832 and V3C99_013502

3. MAR03328, EC 1.1.1.35, 1.1.1.211
   3(S)-hydroxy-hexacosenoyl-CoA + NAD+ → 3-oxo-hexacosenoyl-CoA + H+ + NADH  (peroxisome)
   Genes: V3C99_000507 and V3C99_011642

4. MAR03329, EC 2.3.1.16
   3-oxo-hexacosenoyl-CoA + CoA → (15Z)-tetracosenoyl-CoA + acetyl-CoA  (peroxisome)
   Genes: V3C99_000507 and V3C99_015297

5. MAR03330, EC 1.3.3.6
   (15Z)-tetracosenoyl-CoA + FAD → FADH2 + trans,cis-2,15-tetracosadienoyl-CoA  (peroxisome)
   Genes: V3C99_007326 or V3C99_009513

6. MAR03331, EC 4.2.1.17
   H2O + trans,cis-2,15-tetracosadienoyl-CoA → 3(S)-hydroxy-cis-15-tetracosaenoyl-CoA  (peroxisome)
   Genes: V3C99_005832 and V3C99_013502

7. MAR03332, EC 1.1.1.35, 1.1.1.211
   3(S)-hydroxy-cis-15-tetracosaenoyl-CoA + NAD+ → 3-oxo-cis-15-tetracosaenoyl-CoA + H+ + NADH  (peroxisome)
   Genes: V3C99_000507 and V3C99_011642

8. MAR03333, EC 2.3.1.16
   3-oxo-cis-15-tetracosaenoyl-CoA + CoA → (13Z)-docosenoyl-CoA + acetyl-CoA  (peroxisome)
   Genes: V3C99_000507 and V3C99_015297

9. MAR03334, EC 1.3.3.6
   (13Z)-docosenoyl-CoA + FAD → FADH2 + trans,cis-2,13-docosadienoyl-CoA  (peroxisome)
   Genes: V3C99_007326 or V3C99_009513

10. MAR03335, EC 4.2.1.17
   H2O + trans,cis-2,13-docosadienoyl-CoA → 3(S)-hydroxy-13-cis-docosenoyl-CoA  (peroxisome)
   Genes: V3C99_005832 and V3C99_013502

11. MAR03336, EC 1.1.1.35, 1.1.1.211
   3(S)-hydroxy-13-cis-docosenoyl-CoA + NAD+ → 3-oxo-13cis-docosenoyl-CoA + H+ + NADH  (peroxisome)
   Genes: V3C99_000507 and V3C99_011642

12. MAR03337, EC 2.3.1.16
   3-oxo-13cis-docosenoyl-CoA + CoA → (11Z)-eicosenoyl-CoA + acetyl-CoA  (peroxisome)
   Genes: V3C99_000507 and V3C99_015297

13. MAR03338, EC 1.3.3.6
   (11Z)-eicosenoyl-CoA + FAD → FADH2 + trans,cis-2,11-eicosadienoyl-CoA  (peroxisome)
   Genes: V3C99_007326 or V3C99_009513

14. MAR03339, EC 4.2.1.17
   H2O + trans,cis-2,11-eicosadienoyl-CoA → 3(S)-hydroxy-11-cis-eicosenoyl-CoA  (peroxisome)
   Genes: V3C99_005832 and V3C99_013502

15. MAR03340, EC 1.1.1.35, 1.1.1.211
   3(S)-hydroxy-11-cis-eicosenoyl-CoA + NAD+ → 3-oxo-11-cis-eicosenoyl-CoA + H+ + NADH  (peroxisome)
   Genes: V3C99_000507 and V3C99_011642

16. MAR03341, EC 2.3.1.16
   3-oxo-11-cis-eicosenoyl-CoA + CoA → acetyl-CoA + oleoyl-CoA  (peroxisome)
   Genes: V3C99_000507 and V3C99_015297

17. MAR03342, EC 1.3.3.6
   FAD + oleoyl-CoA → FADH2 + trans,cis-octadeca-2,9-dienoyl-CoA  (peroxisome)
   Genes: V3C99_007326 or V3C99_009513

18. MAR03343, EC 4.2.1.17
   H2O + trans,cis-octadeca-2,9-dienoyl-CoA → (S)-3-hydroxyoleyleoyl-CoA  (peroxisome)
   Genes: V3C99_005832 and V3C99_013502

19. MAR03344, EC 1.1.1.35, 1.1.1.211
   (S)-3-hydroxyoleyleoyl-CoA + NAD+ → 3-oxooleoyl-CoA + H+ + NADH  (peroxisome)
   Genes: V3C99_000507 and V3C99_011642

20. MAR03345, EC 2.3.1.16
   3-oxooleoyl-CoA + CoA → 7-hexadecenoyl-CoA + acetyl-CoA  (peroxisome)
   Genes: V3C99_000507 and V3C99_015297

21. MAR03346, EC 1.3.3.6
   7-hexadecenoyl-CoA + FAD → FADH2 + trans,cis-hexadeca-2,7-dienoyl-CoA  (peroxisome)
   Genes: V3C99_007326 or V3C99_009513
   Evidence: PMID 1047780, 8973539, 11135616

22. MAR03347, EC 4.2.1.17
   H2O + trans,cis-hexadeca-2,7-dienoyl-CoA → (S)-3-hydroxy-7-hexadecenoyl-CoA  (peroxisome)
   Genes: V3C99_005832 and V3C99_013502
   Evidence: PMID 9920399, 10407780, 9568246, 7923814

23. MAR03348, EC 1.1.1.35, 1.1.1.211
   (S)-3-hydroxy-7-hexadecenoyl-CoA + NAD+ → 3-oxo-7-hexadecenoyl-CoA + H+ + NADH  (peroxisome)
   Genes: V3C99_000507 and V3C99_011642
   Evidence: PMID 7923814, 8319713, 11427448, 9920399

24. MAR03349, EC 2.3.1.16
   3-oxo-7-hexadecenoyl-CoA + CoA → 5-tetradecenoyl-CoA + acetyl-CoA  (peroxisome)
   Genes: V3C99_000507 and V3C99_015297
   Evidence: PMID 7923814, 9920399, 9568246

25. MAR03350, EC 1.3.3.6
   5-tetradecenoyl-CoA + FAD → FADH2 + trans,cis-myristo-2,5-dienoyl-CoA  (peroxisome)
   Genes: V3C99_007326 or V3C99_009513
   Evidence: PMID 1047780, 8973539, 11135616

26. MAR03351, EC 4.2.1.17
   H2O + trans,cis-myristo-2,5-dienoyl-CoA → cis-(3S)-hydroxytetradec-5-enoyl-CoA  (peroxisome)
   Genes: V3C99_005832 and V3C99_013502
   Evidence: PMID 9568246, 7923814, 9920399, 10407780

27. MAR03352, EC 1.1.1.35, 1.1.1.211
   cis-(3S)-hydroxytetradec-5-enoyl-CoA + NAD+ → 3-oxomyrist-5-enoyl-CoA + H+ + NADH  (peroxisome)
   Genes: V3C99_000507 and V3C99_011642
   Evidence: PMID 8319713, 11427448, 9920399, 7923814

28. MAR03353, EC 2.3.1.16
   3-oxomyrist-5-enoyl-CoA + CoA → (3Z)-dodecenoyl-CoA + acetyl-CoA  (peroxisome)
   Genes: V3C99_000507 and V3C99_015297
   Evidence: PMID 9920399, 9568246, 7923814

29. 3-cis-Dodecenoyl-CoA delta3-cis-delta2-trans-isomerase, EC 5.3.3.8
   (2E)-dodecenoyl-CoA ⇌ (3Z)-dodecenoyl-CoA  (peroxisome)
   Genes: V3C99_005832 and V3C99_013502
   Evidence: PMID 8486162

30. MAR03375, EC 5.3.3.8
   (2E)-dodecenoyl-CoA ⇌ (5Z)-dodecenoyl-CoA  (peroxisome)
   Genes: V3C99_005832 and V3C99_013502

31. MAR03276, EC 1.3.99.3, 1.3.3.6
   FAD + palmitoleoyl-CoA ⇌ FADH2 + trans,cis-hexadeca-2,9-dienoyl-CoA  (peroxisome)
   Genes: V3C99_007326 or V3C99_009513
   Evidence: PMID 1047780, 11135616, 8973539

32. MAR03365, EC 4.2.1.17
   H2O + trans,cis-hexadeca-2,9-dienoyl-CoA → (S)-3-hydroxypalmitoleoyl-CoA  (peroxisome)
   Genes: V3C99_005832 and V3C99_013502
   Evidence: PMID 9920399, 10407780, 9568246, 7923814

33. MAR03367, EC 1.1.1.35, 1.1.1.211
   (S)-3-hydroxypalmitoleoyl-CoA + NAD+ → 3-oxopalmitoleoyl-CoA + H+ + NADH  (peroxisome)
   Genes: V3C99_000507 and V3C99_011642
   Evidence: PMID 7923814, 8319713, 11427448, 9920399

34. MAR03368, EC 2.3.1.16
   3-oxopalmitoleoyl-CoA + CoA → (7Z)-tetradecenoyl-CoA + acetyl-CoA  (peroxisome)
   Genes: V3C99_000507 and V3C99_015297
   Evidence: PMID 7923814, 9920399, 9568246

35. MAR03289, EC 1.3.99.3, 1.3.3.6
   (7Z)-tetradecenoyl-CoA + FAD ⇌ FADH2 + trans,cis-myristo-2,7-dienoyl-CoA  (peroxisome)
   Genes: V3C99_007326 or V3C99_009513
   Evidence: PMID 1047780, 11135616, 8973539

36. MAR03370, EC 4.2.1.17
   H2O + trans,cis-myristo-2,7-dienoyl-CoA → cis-(3S)-hydroxytetradec-7-enoyl-CoA  (peroxisome)
   Genes: V3C99_005832 and V3C99_013502
   Evidence: PMID 9568246, 7923814, 9920399, 10407780

37. MAR03372, EC 1.1.1.35, 1.1.1.211
   cis-(3S)-hydroxytetradec-7-enoyl-CoA + NAD+ → 3-oxomyrist-7-enoyl-CoA + H+ + NADH  (peroxisome)
   Genes: V3C99_000507 and V3C99_011642
   Evidence: PMID 8319713, 11427448, 9920399, 7923814

38. MAR03373, EC 2.3.1.16
   3-oxomyrist-7-enoyl-CoA + CoA → (5Z)-dodecenoyl-CoA + acetyl-CoA  (peroxisome)
   Genes: V3C99_000507 and V3C99_015297
   Evidence: PMID 9920399, 9568246, 7923814

Subsystem: Beta oxidation of unsaturated fatty acids (n-9) (peroxisomal)